CDP-diacylglycerol biosynthesis in Aspergillus ellipticus CBS 707.79

Class: Phospholipid metabolism. Proteins placed by automatic annotation (unreviewed entries).

Sub-pathway: CDP-diacylglycerol from sn-glycerol 3-phosphate
Step 3 of 3: phosphatidate cytidylyltransferase (EC 2.7.7.41). Genes: BO71DRAFT_486762 (A0A319CZU5)
  a 1,2-diacyl-sn-glycero-3-phosphate + CTP + H(+) = a CDP-1,2-diacyl-sn-glycerol + diphosphate [RHEA:16229]

Not placed at a step:
Other members. Genes: BO71DRAFT_383108 (A0A319DWW7)
